Organism: Davidia involucrata
Source: MapMan bin assignment (PLAZA 5.0)

Genes assigned to this bin (25):
Dinv05150, Dinv05852, Dinv06463, Dinv10332, Dinv11889, Dinv12818, Dinv16190, Dinv18140, Dinv18560, Dinv18864, Dinv21300, Dinv21733, Dinv23259, Dinv25070, Dinv26602, Dinv30116, Dinv32392, Dinv32763, Dinv35746, Dinv35747, Dinv35748, Dinv37276, Dinv39834, Dinv40859, Dinv43726

MapMan bin: Cell wall organisation > cell wall proteins > hydroxyproline-rich glycoprotein activities > arabinogalactan-protein activities > Fasciclin-type arabinogalactan protein (FLA)
Identifier: 21.4.1.1.3
Parent bin: Cell wall organisation > cell wall proteins > hydroxyproline-rich glycoprotein activities > arabinogalactan-protein activities
